Organism: Cucumis sativus L.
Source: MapMan bin assignment (PLAZA 5.0)

Genes assigned to this bin (2):
- CsaV3_3G035750
- CsaV3_3G013720

MapMan bin: Protein homeostasis > ubiquitin-proteasome system > ubiquitin-fold protein conjugation > ubiquitin conjugation (ubiquitylation) > ubiquitin-ligase E3 activities > RING-domain E3 ligase activities > E3 ubiquitin ligase (LOG2/LUL)
Identifier: 19.2.2.1.4.3.10
Parent bin: Protein homeostasis > ubiquitin-proteasome system > ubiquitin-fold protein conjugation > ubiquitin conjugation (ubiquitylation) > ubiquitin-ligase E3 activities > RING-domain E3 ligase activities
